Gluconeogenesis in Pseudochrobactrum algeriensis

Genome GCF_018436245.1 (Alphaproteobacteria); 3 of 6 orthologous groups present.

- PpsA, Phosphoenolpyruvate synthase/pyruvate phosphate dikinase (COG0574; EC 2.7.9.1;EC 2.7.9.2): KHQ09_RS06005 (WP_213597008.1, 888 aa)
- PckA, Phosphoenolpyruvate carboxykinase, ATP-dependent (COG1866; EC 4.1.1.49): KHQ09_RS17500 (WP_213599596.1, 536 aa)
- SuhB, Archaeal fructose-1,6-bisphosphatase (COG0483; EC 3.1.3.11): KHQ09_RS05430 (WP_213596865.1, 284 aa), KHQ09_RS11040 (WP_213598267.1, 274 aa), KHQ09_RS13530 (WP_213598754.1, 261 aa), KHQ09_RS15180 (WP_022710518.1, 263 aa)
Not found in this genome: PckG (COG1274), Fbp (COG0158), FbpC (COG3855)
